# Protein biosynthesis > ribosome biogenesis > small ribosomal subunit (SSU) > SSU processome > pre-40S ribosomal subunit nuclear assembly > UtpB module > assembly factor (UTP6)

Organism: Utricularia gibba
Source: MapMan bin assignment (PLAZA 5.0)

Genes assigned to this bin (1):
- unitig_748.g7549

Identifier: 17.1.3.2.1.3.6
Parent bin: Protein biosynthesis > ribosome biogenesis > small ribosomal subunit (SSU) > SSU processome > pre-40S ribosomal subunit nuclear assembly > UtpB module
